Maturation

Organism: Triticum dicoccoides
Source: Plant Reactome R-TDI-9675782

Inferred computationally, by protein orthology, from the curated rice pathway; names of forms and residue numbers follow that pathway's proteins.

Parent pathway: Synthesis of DNA

Steps (the source gives no order; links and order are inferred where one step's product is used by another):

Reaction 1: Recruitment of DNA2 endonuclease
Equation: Processive complex:Okazaki fragment:Flap:RPA heterotrimer + Homologues of DNA2 → Processive complex:Okazaki fragment:Flap:RPA heterotrimer:DNA2
Compartment: nucleoplasm
Where:
  Processive complex:Okazaki fragment:Flap:RPA heterotrimer = complex of Processive complex:Okazaki fragment:Flap, RPA-C
  Processive complex:Okazaki fragment:Flap = complex of Processive complex:Okazaki fragment, Flap
  Processive complex:Okazaki fragment = complex of Processive complex, Okazaki fragment
  Processive complex = complex of DNA polymerase delta tetramer, RNA primer:DNA primer:origin duplex:PCNA homotrimer
  DNA polymerase delta tetramer = complex of Homologues of POLD1, Homologues of POLD2, TRIDC3AG017540, Homologues of POLD4
  Homologues of POLD1 = any of LOC119295286, LOC119286491
  Homologues of POLD2 = any of TRIDC4BG054140, LOC119303922
  Homologues of POLD4 = any of LOC119311181, LOC119302497
  RNA primer:DNA primer:origin duplex:PCNA homotrimer = complex of RNA primer:origin duplex:DNA primer, PCNA homotrimer
  RNA primer:origin duplex:DNA primer = complex of DNA primer, RNA primer:origin duplex:DNA polymerase alpha:primase complex
  RNA primer:origin duplex:DNA polymerase alpha:primase complex = complex of RNA primer, origin of replication, DNA polymerase alpha:primase
  DNA polymerase alpha:primase = complex of Homologues of POLA1, Homologues of POLA2, Homologues of POLA3, Ghost homologue of POLA4
  Homologues of POLA1 = any of TRIDC3AG054590, TRIDC3BG061140
  Homologues of POLA2 = any of TRIDC7BG056250, LOC119330458
  Homologues of POLA3 = any of LOC119354964, LOC119364099
  PCNA homotrimer = complex of 3 Homologues of PCNA
  Homologues of PCNA = any of TRIDC6BG065280, LOC119318411, TRIDC2AG052700, TRIDC2BG055760
  RPA-C = complex of Ghost homologue of RPA3, Homologues of RPA1C, Homologues of RPA2C
  Homologues of RPA1C = any of LOC119316950, TRIDC1AG015700, LOC119364499, LOC119324153, LOC119359554
  Homologues of RPA2C = any of TRIDC7BG053330, TRIDC7AG060280
  Homologues of DNA2 = any of LOC119356412, LOC119365592
  Processive complex:Okazaki fragment:Flap:RPA heterotrimer:DNA2 = complex of Processive complex:Okazaki fragment:Flap:RPA heterotrimer, Homologues of DNA2
Followed by: step 2

Reaction 2: Removal of RNA primer and dissociation of RPA and DNA2
Equation: Processive complex:Okazaki fragment:Flap:RPA heterotrimer:DNA2 → Processive complex:Okazaki fragment:Remaining flap + RPA-C + Homologues of DNA2 + AMP + CMP + GMP + UMP
Compartment: nucleoplasm
Where:
  Processive complex:Okazaki fragment:Remaining flap = complex of Okazaki fragment, Remaining Flap, origin of replication, PCNA homotrimer, DNA polymerase delta tetramer
  CMP = cytidine 5'-monophosphate(2-)
  GMP = guanosine 5'-monophosphate(2-)
  UMP = uridine 5'-monophosphate(2-)
Followed by: step 1, step 3

Reaction 3: Removal of remaining Flap
Equation: Processive complex:Okazaki fragment:Remaining flap → Processive complex:nicked DNA from adjacent Okazaki fragments
Compartment: nucleoplasm
Catalysed by: Homologues of FEN1A, 5'-flap endonuclease activity
Where:
  Processive complex:nicked DNA from adjacent Okazaki fragments = complex of origin of replication, PCNA homotrimer, DNA polymerase delta tetramer, Okazaki fragment minus Flap
  Homologues of FEN1A = any of LOC119349230, TRIDC1AG053140

Reaction 4: Joining of adjacent Okazaki fragments
Equation: Okazaki fragment → ligated okazaki fragment
Compartment: nucleoplasm
Catalysed by: Homologues of LIG1, DNA ligase activity (EC 6.5.1)
Where:
  Homologues of LIG1 = any of TRIDC1AG026200, TRIDC1BG030750

Genes (30): LOC119286491, LOC119295286, LOC119302497, LOC119303922, LOC119311181, LOC119316950, LOC119318411, LOC119324153, LOC119330458, LOC119349230, LOC119354964, LOC119356412, LOC119359554, LOC119364099, LOC119364499, LOC119365592, TRIDC1AG015700, TRIDC1AG026200, TRIDC1AG053140, TRIDC1BG030750, TRIDC2AG052700, TRIDC2BG055760, TRIDC3AG017540, TRIDC3AG054590, TRIDC3BG061140, TRIDC4BG054140, TRIDC6BG065280, TRIDC7AG060280, TRIDC7BG053330, TRIDC7BG056250